Regulon: LOC103827531 targets (part 1 of 2)
Species: Brassica rapa
Database: PlantRegMap

Genes with the motif in their promoter (2320):
LOC103827504 LOC103827521 LOC103827534 LOC103827543 LOC103827555 LOC103827562 LOC103827570 LOC103827599 LOC103827621 LOC103827627 LOC103827633 LOC103827640 LOC103827644 LOC103827681 LOC103827687 LOC103827688 LOC103827689 LOC103827699 LOC103827701 LOC103827749 LOC103827753 LOC103827774 LOC103827780 LOC103827871 LOC103827900
LOC103827917 LOC103827930 LOC103827977 LOC103827980 LOC103828014 LOC103828016 LOC103828062 LOC103828086 LOC103828102 LOC103828144 LOC103828186 LOC103828188 LOC103828195 LOC103828221 LOC103828223 LOC103828238 LOC103828262 LOC103828269 LOC103828276 LOC103828328 LOC103828359 LOC103828360 LOC103828361 LOC103828396 LOC103828397
LOC103828413 LOC103828446 LOC103828450 LOC103828461 LOC103828468 LOC103828471 LOC103828491 LOC103828544 LOC103828546 LOC103828565 LOC103828571 LOC103828577 LOC103828608 LOC103828692 LOC103828701 LOC103828707 LOC103828715 LOC103828724 LOC103828730 LOC103828735 LOC103828743 LOC103828779 LOC103828804 LOC103828823 LOC103828860
LOC103828867 LOC103828903 LOC103828905 LOC103828920 LOC103828932 LOC103828944 LOC103828970 LOC103828971 LOC103828980 LOC103828982 LOC103828993 LOC103829049 LOC103829091 LOC103829154 LOC103829169 LOC103829175 LOC103829205 LOC103829211 LOC103829213 LOC103829227 LOC103829267 LOC103829302 LOC103829307 LOC103829318 LOC103829337
LOC103829370 LOC103829374 LOC103829405 LOC103829488 LOC103829505 LOC103829515 LOC103829517 LOC103829520 LOC103829524 LOC103829525 LOC103829548 LOC103829551 LOC103829570 LOC103829595 LOC103829605 LOC103829630 LOC103829650 LOC103829654 LOC103829655 LOC103829661 LOC103829679 LOC103829702 LOC103829705 LOC103829713 LOC103829720
LOC103829777 LOC103829873 LOC103829887 LOC103829934 LOC103829935 LOC103829940 LOC103829963 LOC103830005 LOC103830010 LOC103830060 LOC103830107 LOC103830112 LOC103830123 LOC103830126 LOC103830132 LOC103830134 LOC103830175 LOC103830185 LOC103830227 LOC103830228 LOC103830268 LOC103830313 LOC103830316 LOC103830365 LOC103830366
LOC103830382 LOC103830407 LOC103830431 LOC103830439 LOC103830457 LOC103830475 LOC103830481 LOC103830521 LOC103830545 LOC103830549 LOC103830578 LOC103830585 LOC103830601 LOC103830603 LOC103830651 LOC103830656 LOC103830708 LOC103830712 LOC103830727 LOC103830728 LOC103830729 LOC103830739 LOC103830740 LOC103830747 LOC103830768
LOC103830805 LOC103830806 LOC103830811 LOC103830865 LOC103830872 LOC103830934 LOC103830935 LOC103830943 LOC103830962 LOC103830977 LOC103830978 LOC103830992 LOC103831019 LOC103831037 LOC103831063 LOC103831074 LOC103831080 LOC103831084 LOC103831104 LOC103831133 LOC103831148 LOC103831151 LOC103831163 LOC103831173 LOC103831190
LOC103831195 LOC103831204 LOC103831298 LOC103831301 LOC103831327 LOC103831344 LOC103831364 LOC103831394 LOC103831436 LOC103831459 LOC103831470 LOC103831481 LOC103831526 LOC103831559 LOC103831592 LOC103831624 LOC103831627 LOC103831642 LOC103831671 LOC103831675 LOC103831711 LOC103831719 LOC103831732 LOC103831744 LOC103831770
LOC103831774 LOC103831776 LOC103831783 LOC103831792 LOC103831794 LOC103831816 LOC103831831 LOC103831835 LOC103831849 LOC103831873 LOC103831887 LOC103831888 LOC103831889 LOC103831893 LOC103831923 LOC103831932 LOC103831935 LOC103831938 LOC103831999 LOC103832002 LOC103832039 LOC103832048 LOC103832057 LOC103832107 LOC103832109
LOC103832112 LOC103832125 LOC103832148 LOC103832172 LOC103832182 LOC103832193 LOC103832219 LOC103832256 LOC103832270 LOC103832292 LOC103832310 LOC103832324 LOC103832389 LOC103832403 LOC103832421 LOC103832422 LOC103832495 LOC103832497 LOC103832509 LOC103832519 LOC103832526 LOC103832550 LOC103832554 LOC103832564 LOC103832565
LOC103832584 LOC103832627 LOC103832650 LOC103832651 LOC103832673 LOC103832679 LOC103832683 LOC103832707 LOC103832712 LOC103832787 LOC103832808 LOC103832812 LOC103832817 LOC103832844 LOC103832851 LOC103832860 LOC103832878 LOC103832895 LOC103832911 LOC103832939 LOC103832999 LOC103833004 LOC103833030 LOC103833045 LOC103833061
LOC103833072 LOC103833096 LOC103833125 LOC103833142 LOC103833151 LOC103833157 LOC103833166 LOC103833167 LOC103833168 LOC103833216 LOC103833221 LOC103833231 LOC103833255 LOC103833296 LOC103833333 LOC103833336 LOC103833353 LOC103833425 LOC103833459 LOC103833521 LOC103833536 LOC103833544 LOC103833545 LOC103833556 LOC103833619
LOC103833620 LOC103833627 LOC103833668 LOC103833719 LOC103833720 LOC103833722 LOC103833803 LOC103833815 LOC103833824 LOC103833846 LOC103833859 LOC103833868 LOC103833896 LOC103833921 LOC103833924 LOC103833939 LOC103833966 LOC103833975 LOC103833993 LOC103834000 LOC103834002 LOC103834016 LOC103834018 LOC103834039 LOC103834119
LOC103834128 LOC103834177 LOC103834233 LOC103834239 LOC103834371 LOC103834393 LOC103834399 LOC103834406 LOC103834422 LOC103834430 LOC103834447 LOC103834456 LOC103834481 LOC103834483 LOC103834484 LOC103834491 LOC103834498 LOC103834523 LOC103834527 LOC103834542 LOC103834568 LOC103834576 LOC103834592 LOC103834611 LOC103834624
LOC103834650 LOC103834654 LOC103834751 LOC103834754 LOC103834756 LOC103834776 LOC103834782 LOC103834800 LOC103834804 LOC103834816 LOC103834832 LOC103834835 LOC103834838 LOC103834898 LOC103834901 LOC103834950 LOC103835024 LOC103835064 LOC103835067 LOC103835073 LOC103835089 LOC103835126 LOC103835137 LOC103835139 LOC103835140
LOC103835148 LOC103835178 LOC103835181 LOC103835189 LOC103835201 LOC103835203 LOC103835235 LOC103835259 LOC103835278 LOC103835284 LOC103835322 LOC103835342 LOC103835348 LOC103835354 LOC103835360 LOC103835379 LOC103835386 LOC103835437 LOC103835451 LOC103835458 LOC103835485 LOC103835516 LOC103835530 LOC103835534 LOC103835547
LOC103835561 LOC103835601 LOC103835633 LOC103835643 LOC103835669 LOC103835698 LOC103835715 LOC103835716 LOC103835750 LOC103835755 LOC103835769 LOC103835799 LOC103835814 LOC103835821 LOC103835823 LOC103835894 LOC103835919 LOC103835939 LOC103835942 LOC103835955 LOC103835974 LOC103835988 LOC103835990 LOC103836005 LOC103836006
LOC103836015 LOC103836041 LOC103836058 LOC103836087 LOC103836113 LOC103836145 LOC103836193 LOC103836300 LOC103836302 LOC103836365 LOC103836371 LOC103836381 LOC103836398 LOC103836433 LOC103836542 LOC103836543 LOC103836553 LOC103836598 LOC103836599 LOC103836612 LOC103836617 LOC103836621 LOC103836633 LOC103836646 LOC103836668
LOC103836671 LOC103836713 LOC103836748 LOC103836771 LOC103836814 LOC103836855 LOC103836869 LOC103836875 LOC103836879 LOC103836914 LOC103836922 LOC103836924 LOC103836956 LOC103836972 LOC103836975 LOC103836976 LOC103836978 LOC103837000 LOC103837009 LOC103837011 LOC103837055 LOC103837069 LOC103837108 LOC103837125 LOC103837168
LOC103837209 LOC103837211 LOC103837241 LOC103837247 LOC103837260 LOC103837278 LOC103837313 LOC103837346 LOC103837384 LOC103837412 LOC103837427 LOC103837460 LOC103837468 LOC103837490 LOC103837491 LOC103837529 LOC103837532 LOC103837533 LOC103837579 LOC103837621 LOC103837660 LOC103837703 LOC103837708 LOC103837709 LOC103837716
LOC103837729 LOC103837731 LOC103837761 LOC103837790 LOC103837814 LOC103837816 LOC103837858 LOC103837876 LOC103837909 LOC103837963 LOC103837964 LOC103838044 LOC103838080 LOC103838120 LOC103838151 LOC103838178 LOC103838199 LOC103838211 LOC103838217 LOC103838229 LOC103838232 LOC103838242 LOC103838278 LOC103838311 LOC103838377
LOC103838416 LOC103838449 LOC103838468 LOC103838513 LOC103838551 LOC103838564 LOC103838567 LOC103838590 LOC103838642 LOC103838789 LOC103838814 LOC103838849 LOC103838919 LOC103838920 LOC103838962 LOC103838979 LOC103839002 LOC103839041 LOC103839050 LOC103839051 LOC103839063 LOC103839107 LOC103839111 LOC103839121 LOC103839152
LOC103839154 LOC103839158 LOC103839162 LOC103839171 LOC103839173 LOC103839205 LOC103839219 LOC103839228 LOC103839229 LOC103839248 LOC103839272 LOC103839279 LOC103839302 LOC103839385 LOC103839401 LOC103839487 LOC103839508 LOC103839509 LOC103839539 LOC103839573 LOC103839621 LOC103839645 LOC103839670 LOC103839698 LOC103839725
LOC103839730 LOC103839767 LOC103839768 LOC103839788 LOC103839807 LOC103839835 LOC103839858 LOC103839863 LOC103839898 LOC103839920 LOC103839972 LOC103839975 LOC103840004 LOC103840006 LOC103840015 LOC103840024 LOC103840114 LOC103840144 LOC103840187 LOC103840209 LOC103840228 LOC103840247 LOC103840257 LOC103840291 LOC103840293
LOC103840306 LOC103840341 LOC103840345 LOC103840395 LOC103840426 LOC103840470 LOC103840497 LOC103840503 LOC103840568 LOC103840572 LOC103840575 LOC103840618 LOC103840620 LOC103840632 LOC103840645 LOC103840655 LOC103840713 LOC103840743 LOC103840751 LOC103840802 LOC103840806 LOC103840807 LOC103840835 LOC103840850 LOC103840893
LOC103840903 LOC103840930 LOC103840937 LOC103840954 LOC103840996 LOC103841018 LOC103841021 LOC103841040 LOC103841051 LOC103841097 LOC103841118 LOC103841136 LOC103841142 LOC103841217 LOC103841225 LOC103841248 LOC103841276 LOC103841345 LOC103841365 LOC103841374 LOC103841436 LOC103841440 LOC103841442 LOC103841486 LOC103841513
LOC103841517 LOC103841531 LOC103841541 LOC103841562 LOC103841570 LOC103841588 LOC103841600 LOC103841608 LOC103841621 LOC103841626 LOC103841697 LOC103841709 LOC103841717 LOC103841722 LOC103841757 LOC103841766 LOC103841775 LOC103841786 LOC103841803 LOC103841807 LOC103841819 LOC103841849 LOC103841875 LOC103841877 LOC103841903
LOC103841956 LOC103841966 LOC103841982 LOC103841984 LOC103842011 LOC103842019 LOC103842020 LOC103842028 LOC103842060 LOC103842075 LOC103842086 LOC103842091 LOC103842099 LOC103842107 LOC103842110 LOC103842144 LOC103842162 LOC103842228 LOC103842258 LOC103842270 LOC103842288 LOC103842291 LOC103842404 LOC103842419 LOC103842425
LOC103842480 LOC103842492 LOC103842494 LOC103842518 LOC103842525 LOC103842533 LOC103842557 LOC103842578 LOC103842582 LOC103842639 LOC103842641 LOC103842684 LOC103842703 LOC103842731 LOC103842744 LOC103842745 LOC103842870 LOC103842881 LOC103842895 LOC103842899 LOC103842918 LOC103842924 LOC103842925 LOC103842930 LOC103842937
LOC103842940 LOC103842948 LOC103842953 LOC103843013 LOC103843067 LOC103843078 LOC103843088 LOC103843095 LOC103843106 LOC103843190 LOC103843197 LOC103843206 LOC103843243 LOC103843264 LOC103843265 LOC103843349 LOC103843388 LOC103843425 LOC103843430 LOC103843433 LOC103843449 LOC103843487 LOC103843500 LOC103843516 LOC103843529
LOC103843554 LOC103843596 LOC103843598 LOC103843601 LOC103843608 LOC103843609 LOC103843616 LOC103843629 LOC103843664 LOC103843721 LOC103843737 LOC103843751 LOC103843788 LOC103843838 LOC103843844 LOC103843882 LOC103843891 LOC103843942 LOC103844008 LOC103844086 LOC103844112 LOC103844121 LOC103844126 LOC103844129 LOC103844143
LOC103844153 LOC103844163 LOC103844167 LOC103844219 LOC103844224 LOC103844293 LOC103844316 LOC103844369 LOC103844379 LOC103844380 LOC103844389 LOC103844392 LOC103844408 LOC103844417 LOC103844469 LOC103844499 LOC103844501 LOC103844513 LOC103844514 LOC103844515 LOC103844517 LOC103844518 LOC103844524 LOC103844526 LOC103844565
LOC103844607 LOC103844612 LOC103844644 LOC103844645 LOC103844653 LOC103844673 LOC103844694 LOC103844717 LOC103844730 LOC103844745 LOC103844753 LOC103844795 LOC103844797 LOC103844809 LOC103844832 LOC103844874 LOC103844887 LOC103844913 LOC103844944 LOC103844955 LOC103844967 LOC103844968 LOC103845008 LOC103845021 LOC103845064
LOC103845082 LOC103845084 LOC103845085 LOC103845088 LOC103845125 LOC103845150 LOC103845186 LOC103845230 LOC103845240 LOC103845246 LOC103845262 LOC103845291 LOC103845294 LOC103845321 LOC103845322 LOC103845378 LOC103845383 LOC103845391 LOC103845395 LOC103845420 LOC103845445 LOC103845459 LOC103845460 LOC103845495 LOC103845528
LOC103845537 LOC103845599 LOC103845610 LOC103845611 LOC103845640 LOC103845641 LOC103845658 LOC103845680 LOC103845699 LOC103845703 LOC103845724 LOC103845730 LOC103845765 LOC103845794 LOC103845801 LOC103845823 LOC103845846 LOC103845890 LOC103845903 LOC103845904 LOC103845919 LOC103845924 LOC103845978 LOC103846002 LOC103846017
LOC103846024 LOC103846026 LOC103846035 LOC103846101 LOC103846106 LOC103846107 LOC103846126 LOC103846133 LOC103846150 LOC103846152 LOC103846173 LOC103846174 LOC103846179 LOC103846202 LOC103846209 LOC103846222 LOC103846245 LOC103846248 LOC103846251 LOC103846264 LOC103846275 LOC103846312 LOC103846316 LOC103846325 LOC103846326
LOC103846348 LOC103846349 LOC103846387 LOC103846396 LOC103846410 LOC103846438 LOC103846443 LOC103846476 LOC103846477 LOC103846482 LOC103846492 LOC103846534 LOC103846585 LOC103846603 LOC103846661 LOC103846662 LOC103846700 LOC103846707 LOC103846708 LOC103846759 LOC103846763 LOC103846765 LOC103846798 LOC103846821 LOC103846839
LOC103846846 LOC103846890 LOC103846895 LOC103846905 LOC103846918 LOC103847006 LOC103847021 LOC103847058 LOC103847071 LOC103847088 LOC103847109 LOC103847123 LOC103847128 LOC103847176 LOC103847177 LOC103847206 LOC103847239 LOC103847321 LOC103847356 LOC103847398 LOC103847425 LOC103847433 LOC103847434 LOC103847482 LOC103847489
LOC103847517 LOC103847528 LOC103847537 LOC103847559 LOC103847569 LOC103847607 LOC103847610 LOC103847612 LOC103847613 LOC103847624 LOC103847670 LOC103847693 LOC103847694 LOC103847706 LOC103847707 LOC103847710 LOC103847721 LOC103847727 LOC103847805 LOC103847823 LOC103847839 LOC103847928 LOC103848044 LOC103848085 LOC103848101
LOC103848182 LOC103848209 LOC103848263 LOC103848273 LOC103848409 LOC103848415 LOC103848446 LOC103848454 LOC103848482 LOC103848515 LOC103848574 LOC103848620 LOC103848723 LOC103848743 LOC103848763 LOC103848774 LOC103848802 LOC103848808 LOC103848833 LOC103848852 LOC103848865 LOC103848869 LOC103848898 LOC103848901 LOC103848904
LOC103848906 LOC103848993 LOC103849013 LOC103849026 LOC103849063 LOC103849092 LOC103849150 LOC103849192 LOC103849210 LOC103849300 LOC103849303 LOC103849304 LOC103849306 LOC103849312 LOC103849329 LOC103849362 LOC103849375 LOC103849377 LOC103849384 LOC103849423 LOC103849428 LOC103849451 LOC103849454 LOC103849487 LOC103849488
LOC103849501 LOC103849519 LOC103849542 LOC103849598 LOC103849640 LOC103849649 LOC103849664 LOC103849714 LOC103849722 LOC103849731 LOC103849733 LOC103849742 LOC103849746 LOC103849765 LOC103849766 LOC103849793 LOC103849794 LOC103849816 LOC103849843 LOC103849876 LOC103849886 LOC103849965 LOC103849985 LOC103849996 LOC103850007
LOC103850043 LOC103850054 LOC103850060 LOC103850100 LOC103850106 LOC103850110 LOC103850122 LOC103850149 LOC103850168 LOC103850213 LOC103850218 LOC103850227 LOC103850230 LOC103850243 LOC103850247 LOC103850269 LOC103850286 LOC103850290 LOC103850320 LOC103850344 LOC103850358 LOC103850366 LOC103850368 LOC103850396 LOC103850401
LOC103850402 LOC103850414 LOC103850457 LOC103850458 LOC103850590 LOC103850592 LOC103850597 LOC103850620 LOC103850647 LOC103850650 LOC103850660 LOC103850709 LOC103850714 LOC103850715 LOC103850734 LOC103850741 LOC103850774 LOC103850786 LOC103850791 LOC103850833 LOC103850867 LOC103850892 LOC103850926 LOC103850929 LOC103850933
LOC103850952 LOC103850996 LOC103851045 LOC103851094 LOC103851115 LOC103851141 LOC103851143 LOC103851219 LOC103851271 LOC103851279 LOC103851288 LOC103851290 LOC103851291 LOC103851299 LOC103851368 LOC103851431 LOC103851448 LOC103851451 LOC103851460 LOC103851484 LOC103851521 LOC103851530 LOC103851551 LOC103851553 LOC103851556
LOC103851625 LOC103851627 LOC103851647 LOC103851648 LOC103851652 LOC103851656 LOC103851734 LOC103851736 LOC103851763 LOC103851773 LOC103851805 LOC103851813 LOC103851822 LOC103851853 LOC103851860 LOC103851867 LOC103851875 LOC103851879 LOC103851916 LOC103851956 LOC103851963 LOC103851977 LOC103852008 LOC103852020 LOC103852024
